# Stat1
Organism: Mus musculus (translated from human by orthology)
Modification: phosphorylation
Evidence: text mining, prediction, high-throughput screens or automatic expansion of pathway diagrams; not curated as such by hand; the effect may be indirect

Proteins and sites reported downstream:
Jak2: Tyr1007 [REACH; PMID 33731692]; Tyr1008 [REACH; PMID 33731692]
Mapk1: Thr183 [NCI-PID; PMID 10995751, 12048245]; Tyr185 [NCI-PID; PMID 10995751, 12048245]
Mapk3: Thr203 [NCI-PID; PMID 10995751, 12048245]; Tyr205 [NCI-PID; PMID 10995751, 12048245]
Stat1: Tyr701 [REACH, RLIMS-P, Reactome, Sparser; PMID 15182726, 16934001, 19450559, 21677781, 24009872, 29270166, 33731692]; Ser727 [REACH, Sparser; PMID 25753288, 30443247, 32341343]
Stat3: Tyr704 [REACH, Reactome; PMID 29800237]; Tyr705 [REACH, Reactome; PMID 29800237]; Ser727 [REACH, RLIMS-P; PMID 25226283, 29800237]